RNA processing > RNA modification > mRNA methylation > N6-methylated AMP degradation > N6-methylated-AMP deaminase (MAPDA/ADAL)
Sequoiadendron giganteum, MapMan bin assignment (PLAZA 5.0)

Identifier: 16.5.8.4.1
Parent bin: RNA processing > RNA modification > mRNA methylation > N6-methylated AMP degradation

Genes assigned to this bin (1):
- SEGI_12484
